Glutathione metabolism in Caenispirillum bisanense

Class: Sulfur metabolism. Proteins placed by automatic annotation (unreviewed entries).

Member: glutathione gamma-glutamate hydrolase (EC 3.4.19.13); gamma-glutamyltransferase (EC 2.3.2.2). Genes: SAMN05421508_102387 (A0A286GBF8)
  an S-substituted glutathione + H2O = an S-substituted L-cysteinylglycine + L-glutamate [RHEA:59468]
  glutathione + H2O = L-cysteinylglycine + L-glutamate [RHEA:28807]
  an N-terminal (5-L-glutamyl)-[peptide] + an alpha-amino acid = 5-L-glutamyl amino acid + an N-terminal L-alpha-aminoacyl-[peptide] [RHEA:23904]
